A KEGG organism pathway
Organism: Hydrocarboniclastica marina (Prokaryotes > Bacteria > other Gammaproteobacteria > Hydrocarboniclastica)
The steps and any description are KEGG's general ones. This genome's genes are matched to them by orthology.

Interactions and regulation (reference wiring, genes placed by orthology)
- Key: -> activation, -| inhibition, => induced expression, =| repressed expression, --- binding, -+- dissociation, ..> indirect effect, -/- lost interaction, ... state change.
- soil367_15045 [qseC] -> soil367_15040 [qseB] (phosphorylation)
- soil367_15040 [qseB] => soil367_18600 [flhC]
- soil367_15815 [crp] => soil367_01225 [zur]

Genes
- soil367_12125: RNA chaperone Hfq [K03666]
- soil367_15745: anthranilate synthase component I [K01657; EC 4.1.3.27]
- soil367_15750: aminodeoxychorismate/anthranilate synthase component II [K01658; EC 4.1.3.27]
- soil367_09780: 3-deoxy-7-phosphoheptulonate synthase [K01626; EC 2.5.1.54]
- soil367_15655: 3-deoxy-7-phosphoheptulonate synthase [K01626; EC 2.5.1.54]
- soil367_15045: two-component sensor histidine kinase [K07645; EC 2.7.13.3]
- soil367_15040: DNA-binding response regulator [K07666]
- soil367_18600: hypothetical protein [K02402]
- panP (soil367_16000): putative pyridoxal-dependent aspartate 1-decarboxylase [K01580; EC 4.1.1.15]
- soil367_01940: branched-chain amino acid ABC transporter substrate-binding protein [K01999]
- soil367_02390: ethanolamine utilization protein EutJ [K01999]
- soil367_13650: branched-chain amino acid ABC transporter substrate-binding protein [K01999]
- soil367_01935: branched-chain amino acid ABC transporter permease [K01997]
- soil367_02370: branched-chain amino acid ABC transporter permease [K01997]
- soil367_13655: high-affinity branched-chain amino acid ABC transporter permease LivH [K01997]
- soil367_01930: branched-chain amino acid ABC transporter permease [K01998]
- soil367_02375: branched-chain amino acid ABC transporter permease [K01998]
- soil367_13660: high-affinity branched-chain amino acid ABC transporter permease LivM [K01998]
- soil367_01925: ABC transporter ATP-binding protein [K01995]
- soil367_02380: ABC transporter ATP-binding protein [K01995]
- soil367_13665: high-affinity branched-chain amino acid ABC transporter ATP-binding protein LivG [K01995]
- soil367_01920: ABC transporter ATP-binding protein [K01996]
- soil367_02385: ABC transporter ATP-binding protein [K01996]
- soil367_13670: ATP-binding cassette domain-containing protein [K01996]
- soil367_17105: thrombospondin type 3 repeat family protein [K20276]
- soil367_10040: long-chain fatty acid--CoA ligase [K01897; EC 6.2.1.3]
- soil367_11210: 4-coumarate--CoA ligase [K01897; EC 6.2.1.3]
- soil367_13180: long-chain fatty acid--CoA ligase [K01897; EC 6.2.1.3]
- soil367_15815: cAMP-activated global transcriptional regulator CRP [K10914]
- soil367_01225: transcriptional repressor [K09823]
- ribA (soil367_03960): GTP cyclohydrolase II [K01497; EC 3.5.4.25]
- ribD (soil367_03545): bifunctional diaminohydroxyphosphoribosylaminopyrimidine deaminase/5-amino-6-(5-phosphoribosylamino)uracil reductase RibD [K11752; EC 3.5.4.26, 1.1.1.193]
- soil367_00030: membrane protein insertase YidC [K03217]
- soil367_12270: hypothetical protein [K14645; EC 3.4.21.-]
- soil367_14785: hypothetical protein [K14645; EC 3.4.21.-]
- soil367_02735: preprotein translocase subunit SecE [K03073]
- soil367_16470: preprotein translocase subunit SecG [K03075]
- soil367_02900: preprotein translocase subunit SecY [K03076]
- soil367_08005: preprotein translocase subunit YajC [K03210]
- soil367_03940: preprotein translocase subunit SecA [K03070; EC 7.4.2.8]
- soil367_01370: signal recognition particle-docking protein FtsY [K03110]
- soil367_13375: protein-export chaperone SecB [K03071]
- soil367_04625: signal recognition particle protein [K03106; EC 3.6.5.4]

This pathway is Quorum sensing - Hydrocarboniclastica marina.
KEGG pathway hmi02024
Class: Cellular Processes > Cellular community - prokaryotes
